L-lysine biosynthesis I in Globisporangium ultimum
Subsystem of 16bestgem Pythium ultimum, a genome-scale metabolic model of Globisporangium ultimum. It holds 5 reactions and 16 genes.

1. L-Aspartate-4-semialdehyde:NADP+ oxidoreductase (phosphorylating)
   NADP+ + L-aspartate 4-semialdehyde + phosphate <=> L-aspartyl-4-phosphate + NADPH + H+  (cytosol)
   Genes: PYU1_T008405

2. ATP:L-aspartate 4-phosphotransferase
   L-aspartate + ATP => L-aspartyl-4-phosphate + ADP  (cytosol)
   Genes: (PYU1_T004168) or (PYU1_T014089) or (PYU1_T014291) or (PYU1_T006084) or (PYU1_T000698) or (PYU1_T003089)

3. meso-2,6-Diaminoheptanedioate carboxy-lyase
   meso-diaminopimelate + H+ => L-lysine + CO2  (cytosol)
   Genes: (PYU1_T000404) or (PYU1_T005470)

4. L-Aspartate-4-semialdehyde hydro-lyase (adding pyruvate and
   pyruvate + L-aspartate 4-semialdehyde => (2S,4S)-4-hydroxy-2,3,4,5-tetrahydrodipicolinate + H2O + H+  (cytosol)
   Genes: PYU1_T013020 and PYU1_T013026 and PYU1_T005513 and PYU1_T013015

5. N-Succinyl-L-2,6-diaminoheptanedioate:2-ocoglytarate
   L-glutamate + N-succinyl-2-amino-6-ketopimelate => 2-oxoglutarate + N-succinyl-L,L-2,6-diaminopimelate  (cytosol)
   Genes: (PYU1_T003079) or (PYU1_T001666) or (PYU1_T001296)